MapMan bin: RNA biosynthesis > transcriptional regulation > AHL transcription factor superfamily > clade-B transcription factor (AHL)
Species: Chenopodium quinoa
Database: MapMan bin assignment (PLAZA 5.0)
Identifier: 15.5.8.2
Parent bin: RNA biosynthesis > transcriptional regulation > AHL transcription factor superfamily

Genes assigned to this bin (15):
AUR62001082, AUR62004878, AUR62007279, AUR62010523, AUR62010669, AUR62016104, AUR62018725, AUR62043452, LOC110692575, LOC110702439, LOC110702580, LOC110714041, LOC110714081, LOC110721424, LOC110731513
